Lipid IV(A) biosynthesis in Kosakonia arachidis

Class: Glycolipid biosynthesis. Proteins placed by automatic annotation (unreviewed entries).

Sub-pathway: lipid IV(A) from (3R)-3-hydroxytetradecanoyl-[acyl-carrier-protein] and UDP-N-acetyl-alpha-D-glucosamine
Step 1 of 6: acyl-[acyl-carrier-protein]--UDP-N-acetylglucosamine O-acyltransferase (EC 2.3.1.129). Genes: lpxA (SAMN05192562_103649, A0A1I7CJR8)
  a (3R)-hydroxyacyl-[ACP] + UDP-N-acetyl-alpha-D-glucosamine = a UDP-3-O-[(3R)-3-hydroxyacyl]-N-acetyl-alpha-D-glucosamine + holo-[ACP] [RHEA:67812]
Step 2 of 6: UDP-3-O-acyl-N-acetylglucosamine deacetylase (EC 3.5.1.108). Genes: lpxC (SAMN05192562_103576, A0A1I7CHA9)
  a UDP-3-O-[(3R)-3-hydroxyacyl]-N-acetyl-alpha-D-glucosamine + H2O = a UDP-3-O-[(3R)-3-hydroxyacyl]-alpha-D-glucosamine + acetate [RHEA:67816]
Step 3 of 6: UDP-3-O-(3-hydroxymyristoyl)glucosamine N-acyltransferase (EC 2.3.1.191). Genes: lpxD (SAMN05192562_103647, A0A1I7CJP9)
  a UDP-3-O-[(3R)-3-hydroxyacyl]-alpha-D-glucosamine + a (3R)-hydroxyacyl-[ACP] = a UDP-2-N,3-O-bis[(3R)-3-hydroxyacyl]-alpha-D-glucosamine + holo-[ACP] + H(+) [RHEA:53836]
  UDP-3-O-[(3R)-3-hydroxytetradecanoyl]-alpha-D-glucosamine + (3R)-hydroxytetradecanoyl-[ACP] = UDP-2-N,3-O-bis[(3R)-3-hydroxytetradecanoyl]-alpha-D-glucosamine + holo-[ACP] + H(+) [RHEA:17817]
Step 4 of 6: UDP-2,3-diacylglucosamine diphosphatase (EC 3.6.1.54). Genes: lpxH (SAMN05192562_101260, A0A1I6XZI9)
  UDP-2-N,3-O-bis[(3R)-3-hydroxytetradecanoyl]-alpha-D-glucosamine + H2O = 2-N,3-O-bis[(3R)-3-hydroxytetradecanoyl]-alpha-D-glucosaminyl 1-phosphate + UMP + 2 H(+) [RHEA:25213]
Step 5 of 6: lipid-A-disaccharide synthase (EC 2.4.1.182). Genes: lpxB (SAMN05192562_103650, A0A1I7CJS1)
  a lipid X + a UDP-2-N,3-O-bis[(3R)-3-hydroxyacyl]-alpha-D-glucosamine = a lipid A disaccharide + UDP + H(+) [RHEA:67828]
  2-N,3-O-bis[(3R)-3-hydroxytetradecanoyl]-alpha-D-glucosaminyl 1-phosphate + UDP-2-N,3-O-bis[(3R)-3-hydroxytetradecanoyl]-alpha-D-glucosamine = lipid A disaccharide (E. coli) + UDP + H(+) [RHEA:22668]
Step 6 of 6: tetraacyldisaccharide 4'-kinase (EC 2.7.1.130). Genes: lpxK (SAMN05192562_101770, A0A1I6YV98)
  a lipid A disaccharide + ATP = a lipid IVA + ADP + H(+) [RHEA:67840]
